A KEGG organism pathway
Organism: Macrotis lagotis (bilby) (Eukaryotes > Animals > Mammals > other Metatheria)
The steps and any description are KEGG's general ones. This genome's genes are matched to them by orthology.
Only part of this genome's gene assignments is listed here.

[Reaction sequence 1]
(1) Pyruvate + Thiamin diphosphate => 2-(alpha-Hydroxyethyl)thiamine diphosphate. Pyruvate + Thiamin diphosphate <=> 2-(alpha-Hydroxyethyl)thiamine diphosphate + CO2 (R00014, EC 1.2.4.1). Catalysed by pyruvate dehydrogenase E1 component subunit alpha: PDHA1 (141507023); pyruvate dehydrogenase E1 component subunit beta: PDHB (141496369).
(2) 2-(alpha-Hydroxyethyl)thiamine diphosphate + Enzyme N6-(lipoyl)lysine <=> [Dihydrolipoyllysine-residue acetyltransferase] S-acetyldihydrolipoyllysine + Thiamin diphosphate (R03270, EC 1.2.4.1). Catalysed by pyruvate dehydrogenase E1 component subunit alpha: PDHA1; pyruvate dehydrogenase E1 component subunit beta: PDHB.
(3) [Dihydrolipoyllysine-residue acetyltransferase] S-acetyldihydrolipoyllysine <=> Acetyl-CoA + Enzyme N6-(dihydrolipoyl)lysine. Acetyl-CoA + Enzyme N6-(dihydrolipoyl)lysine <=> CoA + [Dihydrolipoyllysine-residue acetyltransferase] S-acetyldihydrolipoyllysine (R02569, EC 2.3.1.12). Catalysed by pyruvate dehydrogenase E2 component (dihydrolipoyllysine-residue acetyltransferase): DLAT (141508244).
- Alternative to steps 1-3: Pyruvate => Acetyl-CoA. Pyruvate + CoA + NAD+ <=> Acetyl-CoA + CO2 + NADH + H+ (R00209, EC 1.2.1.104). Catalysed by pyruvate dehydrogenase E1 component subunit alpha: PDHA1; pyruvate dehydrogenase E1 component subunit beta: PDHB; dihydrolipoyl dehydrogenase: DLD (141493062); pyruvate dehydrogenase E2 component (dihydrolipoyllysine-residue acetyltransferase): DLAT.
(4) Enzyme N6-(dihydrolipoyl)lysine <=> Enzyme N6-(lipoyl)lysine. Enzyme N6-(dihydrolipoyl)lysine + NAD+ <=> Enzyme N6-(lipoyl)lysine + NADH + H+ (R07618, EC 1.8.1.4). Catalysed by dihydrolipoyl dehydrogenase: DLD.

[Further reactions]
- (S)-Malate <=> Pyruvate + CO2. (S)-Malate + NADP+ <=> Pyruvate + CO2 + NADPH + H+ (R00216, EC 1.1.1.40). Catalysed by malate dehydrogenase (oxaloacetate-decarboxylating)(NADP+): ME1 (141487645), ME3 (141508435).
- Oxaloacetate <=> (S)-Malate. (S)-Malate + NAD+ <=> Oxaloacetate + NADH + H+ (R00342, EC 1.1.1.37). Catalysed by malate dehydrogenase: MDH1 (141502419); malate dehydrogenase: MDH2 (141488951).
- Phosphoenolpyruvate => Pyruvate. ATP + Pyruvate <=> ADP + Phosphoenolpyruvate (R00200, EC 2.7.1.40). Catalysed by pyruvate kinase: PKM (141520997); pyruvate kinase isozymes R/L: PKLR (141513467).
- Acetyl phosphate => Acetate. Acetyl phosphate + H2O <=> Acetate + Orthophosphate (R00317, EC 3.6.1.7). Catalysed by acylphosphatase: ACYP2 (141501849), ACYP1 (141522338).
- Acetyl-CoA => Acetate. Acetyl-CoA + H2O <=> CoA + Acetate (R00227, EC 3.1.2.1). Catalysed by acetyl-CoA hydrolase: ACOT12 (141502794).
- Acetate <=> Acetyl adenylate. ATP + Acetate <=> Diphosphate + Acetyl adenylate (R00316, EC 6.2.1.1). Catalysed by acetyl-CoA synthetase: ACSS1 (141504357), ACSS2 (141505859).
- Acetyl adenylate <=> Acetyl-CoA. Acetyl adenylate + CoA <=> AMP + Acetyl-CoA (R00236, EC 6.2.1.1). Catalysed by acetyl-CoA synthetase: ACSS1, ACSS2.
- Acetyl-CoA => Acetoacetyl-CoA. 2 Acetyl-CoA <=> CoA + Acetoacetyl-CoA (R00238, EC 2.3.1.9). Catalysed by acetyl-CoA C-acetyltransferase: ACAT2 (141488145), ACAT1 (141508215).
- (S)-Malate <=> Pyruvate. (S)-Malate + NAD+ <=> Pyruvate + CO2 + NADH + H+ (R00214, EC 1.1.1.38). Catalysed by malate dehydrogenase (oxaloacetate-decarboxylating): ME2 (141502326).
- Pyruvate => Oxaloacetate. ATP + Pyruvate + HCO3- <=> ADP + Orthophosphate + Oxaloacetate (R00344, EC 6.4.1.1). Catalysed by pyruvate carboxylase: PC (141518704).
- Acetyl-CoA => Malonyl-CoA. ATP + Acetyl-CoA + HCO3- <=> ADP + Orthophosphate + Malonyl-CoA (R00742, EC 6.4.1.2). Catalysed by acetyl-CoA carboxylase / biotin carboxylase 2: ACACB (141501791); acetyl-CoA carboxylase / biotin carboxylase 1: ACACA (141513557).
- (R)-Lactate => Pyruvate. (R)-Lactate + 2 Ferricytochrome c <=> Pyruvate + 2 Ferrocytochrome c + 2 H+ (R00197, EC 1.1.2.4). Catalysed by D-lactate dehydrogenase (cytochrome): LDHD (141497002).
- Phosphoenolpyruvate => Pyruvate. Nucleoside triphosphate + Pyruvate <=> NDP + Phosphoenolpyruvate (R02320, EC 2.7.1.40). Catalysed by pyruvate kinase: PKM; pyruvate kinase isozymes R/L: PKLR.
- Oxaloacetate <=> Phosphoenolpyruvate. GTP + Oxaloacetate <=> GDP + Phosphoenolpyruvate + CO2 (R00431, EC 4.1.1.32). Catalysed by phosphoenolpyruvate carboxykinase (GTP): PCK1 (141504926), PCK2 (141521863).
- Oxaloacetate <=> Phosphoenolpyruvate. ITP + Oxaloacetate <=> IDP + Phosphoenolpyruvate + CO2 (R00726, EC 4.1.1.32). Catalysed by phosphoenolpyruvate carboxykinase (GTP): PCK1, PCK2.
- (S)-Malate <=> Fumarate. (S)-Malate <=> Fumarate + H2O (R01082, EC 4.2.1.2). Catalysed by fumarate hydratase, class II: FH (141513257).
- (S)-Lactate <=> Pyruvate. (S)-Lactate + NAD+ <=> Pyruvate + NADH + H+ (R00703, EC 1.1.1.27). Catalysed by L-lactate dehydrogenase: 141511195.
- Ethanol <=> Acetaldehyde. Ethanol + NADP+ <=> Acetaldehyde + NADPH + H+ (R00746, EC 1.1.1.2). Catalysed by alcohol dehydrogenase (NADP+): AKR1A1 (141512542).
- Acetaldehyde <=> Acetate. Acetaldehyde + NAD+ + H2O <=> Acetate + NADH + H+ (R00710, EC 1.2.1.3). Catalysed by aldehyde dehydrogenase (NAD+): ALDH3A2 (141488842), ALDH1B1 (141500408), ALDH2 (141501607); aldehyde dehydrogenase family 9 member A1: ALDH9A1 (141512721); aldehyde dehydrogenase family 7 member A1: ALDH7A1 (141502442).
- Ethanol <=> Acetaldehyde. Ethanol + NAD+ <=> Acetaldehyde + NADH + H+ (R00754, EC 1.1.1.1). Catalysed by S-(hydroxymethyl)glutathione dehydrogenase / alcohol dehydrogenase: 141517248.
- (R)-S-Lactoylglutathione => (R)-Lactate. (R)-S-Lactoylglutathione + H2O <=> Glutathione + (R)-Lactate (R01736, EC 3.1.2.6). Catalysed by hydroxyacylglutathione hydrolase: HAGH (141495633).
- (R)-Lactaldehyde <=> Methylglyoxal. (R)-Lactaldehyde + NAD+ <=> Methylglyoxal + NADH + H+ (R02527, EC 1.1.1.79). Catalysed by glyoxylate/hydroxypyruvate reductase: GRHPR (141501520).
- (R)-S-Lactoylglutathione <=> Methylglyoxal. (R)-S-Lactoylglutathione <=> Glutathione + Methylglyoxal (R02530, EC 4.4.1.5). Catalysed by lactoylglutathione lyase: GLO1 (141523565).

Name of this pathway: Pyruvate metabolism - Macrotis lagotis (bilby)
KEGG pathway mlao00620
Class: Metabolism > Carbohydrate metabolism

[Modules complete in this genome]
- Pyruvate oxidation, pyruvate => acetyl-CoA (M00307)
